IgSF CAM signaling - Zeus faber (John dory)
KEGG pathway zfa04517
Organism: Zeus faber (John dory) (Eukaryotes > Animals > Fishes > Zeiformes)
Projected from a reference pathway through KEGG orthologs, so not all of it need apply to this organism.
Only part of this genome's gene assignments is listed here.

Interactions and regulation (reference wiring, genes placed by orthology):
* Key: -> activation, -| inhibition, => induced expression, =| repressed expression, --- binding, -+- dissociation, ..> indirect effect, -/- lost interaction, ... state change.
* LOC307246227 --- LOC307246227
* LOC307246227 -> LOC307242257/LOC307245759; ezra/ezrb
* LOC307242257/LOC307245759 --- sptbn4b/sptbn1/LOC307229101
* nfasca/nfascb --- LOC307246227
* gldn --- LOC307246227
* plcg1/LOC307229949 -> D-myo-Inositol 1,4,5-trisphosphate
* jam3a/LOC307240293 --- jam3a/LOC307240293
* jam3a/LOC307240293 -> prkci
* rapgef6 -> LOC307246608
* gldn --- nfasca/nfascb
* nfasca/nfascb -> LOC307242257/LOC307245759; ezra/ezrb; scn8ab/scn8aa
* itga5 group (itga5, LOC307230003, LOC307236428, LOC307245796) --- jam3a/LOC307240293
* LOC307246227 --- nfasca/nfascb
* cntnap1 --- nfasca/nfascb
* clmpa --- clmpa
* LOC307232155/LOC307246573 -> LOC307228658/LOC307228717/LOC307236559 (indirect effect)
* mpz --- mpz
* mpz -> pmp22a/pmp22b
* prkcbb/prkcg/LOC307228924 -> mapk14b group (mapk14b, mapk12a, mapk14a, mapk13, mapk11, mapk12b, LOC307241016); mapk9 group (mapk9, mapk8a, mapk10, mapk8b); mapk1/mapk3 (indirect effect)
* GD1b/D-Galactosyl-N-acetyl-D-galactosaminyl-(N-acetylneuraminyl)-D-galactosyl-D-glucosylceramide/N-Acetylneuraminyl-D-galactosyl-N-acetyl-D-galactosaminyl-(N-acetylneuraminyl)-D-galactosyl-D-glucosylceramide --- mag
* mag -> tubb1 group (tubb1, tubb5, tubb4bl, tubb6, LOC307232619, LOC307238396, LOC307240059, LOC307242022, LOC307242419)
* cadm3 --- cadm3
* plcg1/LOC307229949 -> Calcium cation (indirect effect)
* plcg1/LOC307229949 -> mapk1/mapk3 (indirect effect)
* grb2a/grb2b -> pik3r3b group (pik3r3b, pik3r2, pik3r1, pik3ca, pik3cb, pik3cd, LOC307233178, LOC307238264, LOC307238242, LOC307247571) (indirect effect)
* pik3r3b group -> pdpk1b (indirect effect)

Genes:
* pik3ca (307231058): phosphatidylinositol-4,5-bisphosphate 3-kinase catalytic subunit alpha/beta/delta [K00922; EC 2.7.1.153]
* pik3cb (307234629): phosphatidylinositol-4,5-bisphosphate 3-kinase catalytic subunit alpha/beta/delta [K00922; EC 2.7.1.153]
* LOC307238242 (307238242): phosphatidylinositol-4,5-bisphosphate 3-kinase catalytic subunit alpha/beta/delta [K00922; EC 2.7.1.153]
* pik3cd (307241691): phosphatidylinositol-4,5-bisphosphate 3-kinase catalytic subunit alpha/beta/delta [K00922; EC 2.7.1.153]
* LOC307247571 (307247571): phosphatidylinositol-4,5-bisphosphate 3-kinase catalytic subunit alpha/beta/delta [K00922; EC 2.7.1.153]
* LOC307229949 (307229949): phosphatidylinositol phospholipase C, gamma-1 [K01116; EC 3.1.4.11]
* plcg1 (307241271): phosphatidylinositol phospholipase C, gamma-1 [K01116; EC 3.1.4.11]
* LOC307233178 (307233178): phosphoinositide-3-kinase regulatory subunit alpha/beta/delta [K02649]
* pik3r3b (307235478): phosphoinositide-3-kinase regulatory subunit alpha/beta/delta [K02649]
* LOC307238264 (307238264): phosphoinositide-3-kinase regulatory subunit alpha/beta/delta [K02649]
* pik3r2 (307238455): phosphoinositide-3-kinase regulatory subunit alpha/beta/delta [K02649]
* pik3r1 (307243249): phosphoinositide-3-kinase regulatory subunit alpha/beta/delta [K02649]
* fgfr1a (307232769): fibroblast growth factor receptor 1 [K04362; EC 2.7.10.1]
* fgfr1b (307243190): fibroblast growth factor receptor 1 [K04362; EC 2.7.10.1]
* grb2a (307229366): growth factor receptor-bound protein 2 [K04364]
* grb2b (307236774): growth factor receptor-bound protein 2 [K04364]
* mapk1 (307232466): mitogen-activated protein kinase 1/3 [K04371; EC 2.7.11.24]
* mapk3 (307237250): mitogen-activated protein kinase 1/3 [K04371; EC 2.7.11.24]
* pak2b (307231068): p21-activated kinase 2 [K04410; EC 2.7.11.1]
* LOC307239549 (307239549): p21-activated kinase 2 [K04410; EC 2.7.11.1]
* mapk9 (307236288): mitogen-activated protein kinase 8/9/10 (c-Jun N-terminal kinase) [K04440; EC 2.7.11.24]
* mapk8a (307242648): mitogen-activated protein kinase 8/9/10 (c-Jun N-terminal kinase) [K04440; EC 2.7.11.24]
* mapk10 (307242851): mitogen-activated protein kinase 8/9/10 (c-Jun N-terminal kinase) [K04440; EC 2.7.11.24]
* mapk8b (307245725): mitogen-activated protein kinase 8/9/10 (c-Jun N-terminal kinase) [K04440; EC 2.7.11.24]
* mapk14b (307230010): p38 MAP kinase [K04441; EC 2.7.11.24]
* mapk12a (307231287): p38 MAP kinase [K04441; EC 2.7.11.24]
* LOC307241016 (307241016): p38 MAP kinase [K04441; EC 2.7.11.24]
* mapk14a (307241041): p38 MAP kinase [K04441; EC 2.7.11.24]
* mapk13 (307241124): p38 MAP kinase [K04441; EC 2.7.11.24]
* mapk11 (307246158): p38 MAP kinase [K04441; EC 2.7.11.24]
* mapk12b (307246543): p38 MAP kinase [K04441; EC 2.7.11.24]
* scn8ab (307230368): voltage-gated sodium channel type VIII alpha [K04840]
* scn8aa (307241543): voltage-gated sodium channel type VIII alpha [K04840]
* ntrk3a (307231575): neurotrophic tyrosine kinase, receptor type 3 [K05101; EC 2.7.10.1]
* actn4 (307235007): actinin alpha 1/4 [K05699]
* actn1 (307239157): actinin alpha 1/4 [K05699]
* LOC307238157 (307238157): integrin beta 1 [K05719]
* itgb1a (307245083): integrin beta 1 [K05719]
* pak6 (307239047): p21-activated kinase 6 [K05735; EC 2.7.11.1]
* LOC307228658 (307228658): actin related protein 2/3 complex, subunit 1A/1B [K05757]
* LOC307228717 (307228717): actin related protein 2/3 complex, subunit 1A/1B [K05757]
* LOC307236559 (307236559): actin related protein 2/3 complex, subunit 1A/1B [K05757]
* LOC307248118 (307248118): radixin [K05762]
* prkci (307237852): atypical protein kinase C iota type [K06069; EC 2.7.11.13]
* LOC307229101 (307229101): spectrin beta, non-erythrocytic 1/4/5 [K06115]
* sptbn4b (307235434): spectrin beta, non-erythrocytic 1/4/5 [K06115]
* sptbn1 (307242353): spectrin beta, non-erythrocytic 1/4/5 [K06115]
* pdpk1b (307245904): 3-phosphoinositide dependent protein kinase-1 [K06276; EC 2.7.11.1]
* LOC307230003 (307230003): integrin alpha 5 [K06484]
* itga5 (307241453): integrin alpha 5 [K06484]
* ncam1a (307239617): neural cell adhesion molecule [K06491]
* ncam2 (307247993): neural cell adhesion molecule [K06491]
* LOC307236428 (307236428): integrin beta 3 [K06493]
* LOC307245796 (307245796): integrin beta 3 [K06493]
* LOC307246227 (307246227): neuronal cell adhesion molecule [K06756]
* nfasca (307230057): neurofascin [K06757]
* nfascb (307240998): neurofascin [K06757]
* mpz (307238472): myelin protein zero [K06770]
* mag (307234465): myelin associated glycoprotein [K06771]
* cadm3 (307238303): cell adhesion molecule 3 [K06780]
* jam3a (307234649): junctional adhesion molecule 3 [K06785]
* LOC307240293 (307240293): junctional adhesion molecule 3 [K06785]
* clmpa (307240392): adipocyte-specific adhesion molecule [K06789]
* foxo1a (307235134): forkhead box protein O1 [K07201]
* tubb1 (307230877): tubulin beta [K07375]
* LOC307232619 (307232619): tubulin beta [K07375]
* tubb5 (307233936): tubulin beta [K07375]
* tubb4bl (307236642): tubulin beta [K07375]
* LOC307238396 (307238396): tubulin beta [K07375]
* LOC307240059 (307240059): tubulin beta [K07375]
* LOC307242022 (307242022): tubulin beta [K07375]
* LOC307242419 (307242419): tubulin beta [K07375]
* tubb6 (307244889): tubulin beta [K07375]
* nlgn1 (307231044): neuroligin [K07378]
* nlgn3a (307235817): neuroligin [K07378]
* LOC307239669 (307239669): neuroligin [K07378]
* nlgn2b (307240560): neuroligin [K07378]
* LOC307244487 (307244487): neuroligin [K07378]
* nlgn2a (307247289): neuroligin [K07378]
* nlgn4xa (307248191): neuroligin [K07378]
* cntnap1 (307237442): contactin associated protein 1 [K07379]
* unc5db (307233108): netrin receptor unc-5 [K07521]
* LOC307233356 (307233356): netrin receptor unc-5 [K07521]
* unc5a (307235924): netrin receptor unc-5 [K07521]
* unc5cb (307242994): netrin receptor unc-5 [K07521]
* LOC307243510 (307243510): netrin receptor unc-5 [K07521]
* LOC307246608 (307246608): Ras-related protein Rap-1B [K07836]
* arf6b (307238986): ADP-ribosylation factor 6 [K07941]
* arf6a (307247878): ADP-ribosylation factor 6 [K07941]
* ezra (307239019): ezrin [K08007]
* ezrb (307248026): ezrin [K08007]
* rapgef6 (307240612): Rap guanine nucleotide exchange factor 6 [K08020]
* triob (307234290): triple functional domain protein [K08810; EC 2.7.11.1]
* LOC307236675 (307236675): triple functional domain protein [K08810; EC 2.7.11.1]
* LOC307242257 (307242257): ankyrin-3 [K09259]
* LOC307245759 (307245759): ankyrin-3 [K09259]
* myl6 (307230517): myosin light chain 6 [K12751]
* LOC307241428 (307241428): myosin light chain 6 [K12751]
* myl12.2 (307238498): myosin regulatory light chain 12 [K12757]
* myl12.1 (307244821): myosin regulatory light chain 12 [K12757]
* gldn (307227982): gliomedin [K16364]
* prkcq (307246481): novel protein kinase C theta type [K18052; EC 2.7.11.13]
* pmp22a (307236570): peripheral myelin protein 22 [K19289]
* pmp22b (307245736): peripheral myelin protein 22 [K19289]
* LOC307228924 (307228924): classical protein kinase C beta type [K19662; EC 2.7.11.13]
* prkcbb (307237454): classical protein kinase C beta type [K19662; EC 2.7.11.13]
* prkcg (307234234): classical protein kinase C gamma type [K19663; EC 2.7.11.13]
* mtss1lb (307228389): metastasis suppressor protein 1 [K20128]
* mtss1la (307231369): metastasis suppressor protein 1 [K20128]
* LOC307233990 (307233990): metastasis suppressor protein 1 [K20128]
* LOC307232155 (307232155): neural Wiskott-Aldrich syndrome protein [K23612]
* LOC307246573 (307246573): neural Wiskott-Aldrich syndrome protein [K23612]
* slitrk6 (307227582): SLIT and NTRK-like protein 6 [K25837]
